A KEGG organism pathway
Organism: Sphaerobacter thermophilus (Prokaryotes > Bacteria > Thermomicrobiota > Sphaerobacter)
Genes are placed on KEGG's reference pathway by orthology. The organism may not use every step.

[Reactions]
- UDP-N-acetyl-alpha-D-glucosamine => UDP-N-acetyl-3-(1-carboxyvinyl)-D-glucosamine. Phosphoenolpyruvate + UDP-N-acetyl-alpha-D-glucosamine <=> UDP-N-acetyl-3-(1-carboxyvinyl)-D-glucosamine + Orthophosphate (R00660, EC 2.5.1.7). Catalysed by UDP-N-acetylglucosamine 1-carboxyvinyltransferase: Sthe_1419.
- UDP-N-acetyl-3-(1-carboxyvinyl)-D-glucosamine => UDP-N-acetylmuramate. UDP-N-acetylmuramate + NAD+ <=> UDP-N-acetyl-3-(1-carboxyvinyl)-D-glucosamine + NADH + H+ (R03191, EC 1.3.1.98). Catalysed by UDP-N-acetylmuramate dehydrogenase: Sthe_1502.
- UDP-N-acetylmuramate => UDP-N-acetylmuramoyl-L-alanine. ATP + UDP-N-acetylmuramate + L-Alanine <=> ADP + Orthophosphate + UDP-N-acetylmuramoyl-L-alanine (R03193, EC 6.3.2.8). Catalysed by UDP-N-acetylmuramate--alanine ligase: Sthe_1991.
- UDP-N-acetylmuramoyl-L-alanine => UDP-N-acetylmuramoyl-L-alanyl-D-glutamate. ATP + UDP-N-acetylmuramoyl-L-alanine + D-Glutamate <=> ADP + Orthophosphate + UDP-N-acetylmuramoyl-L-alanyl-D-glutamate (R02783, EC 6.3.2.9). Catalysed by UDP-N-acetylmuramoylalanine--D-glutamate ligase: Sthe_1993.
- UDP-N-acetylmuramoyl-L-alanyl-gamma-D-glutamyl-L-lysine + D-Alanyl-D-alanine => UDPMurNAc(oyl-L-Ala-D-gamma-Glu-L-Lys-D-Ala-D-Ala). ATP + UDP-N-acetylmuramoyl-L-alanyl-gamma-D-glutamyl-L-lysine + D-Alanyl-D-alanine <=> ADP + Orthophosphate + UDPMurNAc(oyl-L-Ala-D-gamma-Glu-L-Lys-D-Ala-D-Ala) (R04573, EC 6.3.2.10). Catalysed by UDP-N-acetylmuramoyl-tripeptide--D-alanyl-D-alanine ligase: Sthe_1995.
- UDPMurNAc(oyl-L-Ala-D-gamma-Glu-L-Lys-D-Ala-D-Ala) + di-trans,poly-cis-Undecaprenyl phosphate => MurAc(oyl-L-Ala-D-gamma-Glu-L-Lys-D-Ala-D-Ala)-diphospho-undecaprenol. UDPMurNAc(oyl-L-Ala-D-gamma-Glu-L-Lys-D-Ala-D-Ala) + di-trans,poly-cis-Undecaprenyl phosphate <=> UMP + MurAc(oyl-L-Ala-D-gamma-Glu-L-Lys-D-Ala-D-Ala)-diphospho-undecaprenol (R05629, EC 2.7.8.13). Catalysed by phospho-N-acetylmuramoyl-pentapeptide-transferase: Sthe_1994.
- MurAc(oyl-L-Ala-D-gamma-Glu-L-Lys-D-Ala-D-Ala)-diphospho-undecaprenol => Undecaprenyl-diphospho-N-acetylmuramoyl-(N-acetylglucosamine)-L-alanyl-gamma-D-glutamyl-L-lysyl-D-alanyl-D-alanine. MurAc(oyl-L-Ala-D-gamma-Glu-L-Lys-D-Ala-D-Ala)-diphospho-undecaprenol + UDP-N-acetyl-alpha-D-glucosamine <=> Undecaprenyl-diphospho-N-acetylmuramoyl-(N-acetylglucosamine)-L-alanyl-gamma-D-glutamyl-L-lysyl-D-alanyl-D-alanine + UDP (R05662, EC 2.4.1.227). Catalysed by UDP-N-acetylglucosamine--N-acetylmuramyl-(pentapeptide) pyrophosphoryl-undecaprenol N-acetylglucosamine transferase: Sthe_0498.
- Undecaprenyl-diphospho-N-acetylmuramoyl-(N-acetylglucosamine)-L-alanyl-gamma-D-glutamyl-L-lysyl-D-alanyl-D-alanine => Undecaprenyl-diphospho-N-acetylmuramoyl-(N-acetylglucosamine)-L-alanyl-D-isoglutaminyl-L-lysyl-D-alanyl-D-alanine. ATP + Undecaprenyl-diphospho-N-acetylmuramoyl-(N-acetylglucosamine)-L-alanyl-gamma-D-glutamyl-L-lysyl-D-alanyl-D-alanine + Ammonia <=> ADP + Orthophosphate + Undecaprenyl-diphospho-N-acetylmuramoyl-(N-acetylglucosamine)-L-alanyl-D-isoglutaminyl-L-lysyl-D-alanyl-D-alanine (R05030, EC 6.3.5.13). Catalysed by lipid II isoglutaminyl synthase (glutamine-hydrolysing): Sthe_0146; lipid II isoglutaminyl synthase (glutamine-hydrolysing): Sthe_0145.
- UDP-N-acetylmuramoyl-L-alanyl-D-glutamate => UDP-N-acetylmuramoyl-L-alanyl-gamma-D-glutamyl-meso-2,6-diaminopimelate. ATP + UDP-N-acetylmuramoyl-L-alanyl-D-glutamate + meso-2,6-Diaminoheptanedioate <=> ADP + Orthophosphate + UDP-N-acetylmuramoyl-L-alanyl-gamma-D-glutamyl-meso-2,6-diaminopimelate (R02788, EC 6.3.2.13). Catalysed by UDP-N-acetylmuramoyl-L-alanyl-D-glutamate--2,6-diaminopimelate ligase: Sthe_1224.
- UDP-N-acetylmuramoyl-L-alanyl-gamma-D-glutamyl-meso-2,6-diaminopimelate + D-Alanyl-D-alanine => UDP-N-acetylmuramoyl-L-alanyl-D-glutamyl-6-carboxy-L-lysyl-D-alanyl-D-alanine. ATP + UDP-N-acetylmuramoyl-L-alanyl-gamma-D-glutamyl-meso-2,6-diaminopimelate + D-Alanyl-D-alanine <=> ADP + Orthophosphate + UDP-N-acetylmuramoyl-L-alanyl-D-glutamyl-6-carboxy-L-lysyl-D-alanyl-D-alanine (R04617, EC 6.3.2.10). Catalysed by UDP-N-acetylmuramoyl-tripeptide--D-alanyl-D-alanine ligase: Sthe_1995.
- UDP-N-acetylmuramoyl-L-alanyl-D-glutamyl-6-carboxy-L-lysyl-D-alanyl-D-alanine + di-trans,poly-cis-Undecaprenyl phosphate => Undecaprenyl-diphospho-N-acetylmuramoyl-L-alanyl-D-glutamyl-meso-2,6-diaminopimeloyl-D-alanyl-D-alanine. UDP-N-acetylmuramoyl-L-alanyl-D-glutamyl-6-carboxy-L-lysyl-D-alanyl-D-alanine + di-trans,poly-cis-Undecaprenyl phosphate <=> UMP + Undecaprenyl-diphospho-N-acetylmuramoyl-L-alanyl-D-glutamyl-meso-2,6-diaminopimeloyl-D-alanyl-D-alanine (R05630, EC 2.7.8.13). Catalysed by phospho-N-acetylmuramoyl-pentapeptide-transferase: Sthe_1994.
- Undecaprenyl-diphospho-N-acetylmuramoyl-L-alanyl-D-glutamyl-meso-2,6-diaminopimeloyl-D-alanyl-D-alanine => Undecaprenyl-diphospho-N-acetylmuramoyl-(N-acetylglucosamine)-L-alanyl-D-glutamyl-meso-2,6-diaminopimeloyl-D-alanyl-D-alanine. Undecaprenyl-diphospho-N-acetylmuramoyl-L-alanyl-D-glutamyl-meso-2,6-diaminopimeloyl-D-alanyl-D-alanine + UDP-N-acetyl-alpha-D-glucosamine <=> Undecaprenyl-diphospho-N-acetylmuramoyl-(N-acetylglucosamine)-L-alanyl-D-glutamyl-meso-2,6-diaminopimeloyl-D-alanyl-D-alanine + UDP (R05032, EC 2.4.1.227). Catalysed by UDP-N-acetylglucosamine--N-acetylmuramyl-(pentapeptide) pyrophosphoryl-undecaprenol N-acetylglucosamine transferase: Sthe_0498.
- UDP-N-acetyl-3-(1-carboxyvinyl)-D-glucosamine => UDP-N-acetylmuramate. UDP-N-acetylmuramate + NADP+ <=> UDP-N-acetyl-3-(1-carboxyvinyl)-D-glucosamine + NADPH + H+ (R03192, EC 1.3.1.98). Catalysed by UDP-N-acetylmuramate dehydrogenase: Sthe_1502.
- D-Alanine <=> D-Alanyl-D-alanine. ATP + 2 D-Alanine <=> ADP + Orthophosphate + D-Alanyl-D-alanine (R01150, EC 6.3.2.4). Catalysed by D-alanine-D-alanine ligase: Sthe_1990.
- trans,trans-Farnesyl diphosphate => di-trans,poly-cis-Undecaprenyl diphosphate. trans,trans-Farnesyl diphosphate + 8 Isopentenyl diphosphate <=> di-trans,poly-cis-Undecaprenyl diphosphate + 8 Diphosphate (R06447, EC 2.5.1.31). Catalysed by undecaprenyl diphosphate synthase: Sthe_1738.
- di-trans,poly-cis-Undecaprenyl diphosphate => di-trans,poly-cis-Undecaprenyl phosphate. di-trans,poly-cis-Undecaprenyl diphosphate + H2O <=> di-trans,poly-cis-Undecaprenyl phosphate + Orthophosphate (R05627, EC 3.6.1.27). Catalysed by undecaprenyl-diphosphatase: Sthe_2017.

[Other genes on the map]
- Sthe_0435: Serine-type D-Ala-D-Ala carboxypeptidase [K07258; EC 3.4.16.4]
- Sthe_0439: Serine-type D-Ala-D-Ala carboxypeptidase [K07258; EC 3.4.16.4]
- Sthe_1162: cell cycle protein [K03588; EC 2.4.99.28]
- Sthe_1163: Peptidoglycan glycosyltransferase [K05364]
- Sthe_1992: cell division protein FtsW [K03588; EC 2.4.99.28]
- Sthe_2013: penicillin-binding protein 2 [K05515; EC 3.4.16.4]
- Sthe_2212: penicillin-binding protein 2 [K05515; EC 3.4.16.4]
- Sthe_2220: cell cycle protein [K05837; EC 2.4.99.28]
- Sthe_2514: peptidase S11 D-alanyl-D-alanine carboxypeptidase 1 [K07258; EC 3.4.16.4]
- Sthe_3350: peptidase S11 D-alanyl-D-alanine carboxypeptidase 1 [K07258; EC 3.4.16.4]

[Compounds on the reference map, across all species]
UDP-N-acetyl-alpha-D-glucosamine; D-Alanine; trans,trans-Farnesyl diphosphate; UDP-N-acetylmuramoyl-L-alanyl-D-glutamate; D-Alanyl-D-alanine; UDP-N-acetylmuramate; UDP-N-acetylmuramoyl-L-alanine; di-trans,poly-cis-Undecaprenyl diphosphate; UDP-N-acetyl-3-(1-carboxyvinyl)-D-glucosamine; UDPMurNAc(oyl-L-Ala-D-gamma-Glu-L-Lys-D-Ala-D-Ala); MurAc(oyl-L-Ala-D-gamma-Glu-L-Lys-D-Ala-D-Ala)-diphospho-undecaprenol; UDP-N-acetylmuramoyl-L-alanyl-gamma-D-glutamyl-meso-2,6-diaminopimelate; UDP-N-acetylmuramoyl-L-alanyl-D-glutamyl-6-carboxy-L-lysyl-D-alanyl-D-alanine; UDP-N-acetylmuramoyl-L-alanyl-gamma-D-glutamyl-L-lysine; Undecaprenyl-diphospho-N-acetylmuramoyl-(N-acetylglucosamine)-L-alanyl-gamma-D-glutamyl-L-lysyl-D-alanyl-D-alanine; Undecaprenyl-diphospho-N-acetylmuramoyl-(N-acetylglucosamine)-L-alanyl-D-isoglutaminyl-L-lysyl-D-alanyl-D-alanine; Undecaprenyl-diphospho-N-acetylmuramoyl-(N-acetylglucosamine)-L-alanyl-D-isoglutaminyl-L-lysyl-(glycyl)5-D-alanyl-D-alanine; Crosslinked peptidoglycan; Undecaprenyl-diphospho-N-acetylmuramoyl-L-alanyl-D-glutamyl-meso-2,6-diaminopimeloyl-D-alanyl-D-alanine; Undecaprenyl-diphospho-N-acetylmuramoyl-(N-acetylglucosamine)-L-alanyl-D-glutamyl-meso-2,6-diaminopimeloyl-D-alanyl-D-alanine; Undecaprenyl-diphospho-N-acetylmuramoyl-(N-acetylglucosamine)-L-alanyl-D-isoglutaminyl-L-lysyl-(glycyl)-D-alanyl-D-alanine; Undecaprenyl-diphospho-N-acetylmuramoyl-(N-acetylglucosamine)-L-alanyl-D-isoglutaminyl-L-lysyl-(glycyl)3-D-alanyl-D-alanine; Undecaprenyl-diphospho-N-acetylmuramoyl-(N-acetylglucosamine)-L-alanyl-gamma-D-glutamyl-L-lysyl-(L-alanyl-L-alanyl)-D-alanyl-D-alanine; Undecaprenyl-diphospho-N-acetylmuramoyl-(N-acetylglucosamine)-L-alanyl-gamma-D-glutamyl-L-lysyl-(L-alanyl)-D-alanyl-D-alanine; di-trans,poly-cis-Undecaprenyl phosphate; di-trans,poly-cis-Undecaprenol; UDP-N-acetyl-alpha-D-muramoyl-L-alanyl-L-glutamate

The pathway described above: Peptidoglycan biosynthesis - Sphaerobacter thermophilus
KEGG pathway sti00550
Class: Metabolism > Glycan biosynthesis and metabolism

Peptidoglycan is a macromolecule made of long aminosugar strands cross-linked by short peptides. It forms the cell wall in bacteria surrounding the cytoplasmic membrane. The glycan strands are typically comprised of repeating N-acetylglucosamine (GlcNAc) and N-acetylmuramic acid (MurNAc) disaccharides. Each MurNAc is linked to a peptide of three to five amino acid residues. Disaccharide subunits are first assembled on the cytoplasmic side of the bacterial membrane on a polyisoprenoid anchor (lipid I and II). Polymerization of disaccharide subunits by transglycosylases and cross-linking of glycan strands by transpeptidases occur on the other side of the membrane. Bacterial cell wall biosynthesis inhibitors form a major class of antibiotics.

[Related pathways]
- D-Amino acid metabolism; Amino sugar and nucleotide sugar metabolism; Terpenoid backbone biosynthesis
